# Amino acid metabolism > degradation > aromatic amino acid > tyrosine > maleylacetoacetate isomerase

Organism: Elaeis guineensis
Source: MapMan bin assignment (PLAZA 5.0)

Genes assigned to this bin (1):
- p5.00_sc00006_p0199

Identifier: 4.2.8.4.3
Parent bin: Amino acid metabolism > degradation > aromatic amino acid > tyrosine
